Inorganic Ion Transport and Metabolism in Runella slithyformis DSM 19594
Subsystem of EMBL GEMs Runella slithyformis DSM 19594, a genome-scale metabolic model of Runella slithyformis DSM 19594. It holds 25 reactions and 12 genes.
The model file names no subsystems; reactions are grouped by the subsystem or pathway that their identifiers have in BiGG, VMH, KEGG or MetaCyc, so a group may be only a fragment of its pathway.

1. Calcium / sodium antiporter (1:1) (CAt6pp)
   Calcium [cytosol] + Sodium [periplasm] <-> Sodium [cytosol] + Calcium [periplasm]
   Genes: WP_013925817.1

2. Chloride transport out via proton antiport (2:1) (periplasm) (CLt3_2pp)
   H+ [cytosol] + 2 Chloride [periplasm] -> 2 Chloride [cytosol] + H+ [periplasm]

3. Cobalt (Co+2) transport out via proton antiport (periplasm) (COBALT2t3pp)
   Co2+ [cytosol] + H+ [periplasm] -> H+ [cytosol] + Co2+ [periplasm]
   Genes: WP_013928062.1

4. Cuprous Oxidase (Cu+1) (CU1Opp), EC 1.16.3
   4 Cu+ + 4 H+ + O2 -> 4 Cu2+ + 2 H2O  (periplasm)
   Genes: WP_013931266.1

5. Potassium transport in via proton symport (periplasm) (Kt2pp)
   H+ [periplasm] + Potassium [periplasm] -> H+ [cytosol] + Potassium [cytosol]
   Genes: WP_013928015.1

6. Magnesium (Mg+2) ABC transporter (ubtake, periplasm) (MG2uabcpp), EC 3.6.3.2
   ATP [cytosol] + H2O [cytosol] + Magnesium [periplasm] -> ADP [cytosol] + H+ [cytosol] + Magnesium [cytosol] + Phosphate [cytosol]
   Genes: WP_013929196.1 or WP_013930677.1 or WP_013930722.1

7. Manganese (Mn+2) transport out via proton antiport (periplasm) (MN2t3pp)
   Mn2+ [cytosol] + H+ [periplasm] -> H+ [cytosol] + Mn2+ [periplasm]
   Genes: WP_013928062.1

8. Molybdate transport via ABC system (periplasm) (MOBDabcpp), EC 3.6.3.29
   ATP [cytosol] + H2O [cytosol] + Molybdate [periplasm] -> ADP [cytosol] + H+ [cytosol] + Molybdate [cytosol] + Phosphate [cytosol]

9. Sodium proton antiporter (H:NA is 2) (periplasm) (NAt3_2pp)
   Sodium [cytosol] + 2 H+ [periplasm] -> 2 H+ [cytosol] + Sodium [periplasm]
   Genes: WP_013930042.1

10. Ammonia reversible transport (periplasm) (NH4tpp)
   Ammonium [periplasm] <-> Ammonium [cytosol]
   Genes: WP_013926360.1 (can also be spontaneous)

11. Nickle (Ni+2) transport out via proton antiport (periplasm) (NI2t3pp)
   Nickel [cytosol] + H+ [periplasm] -> H+ [cytosol] + Nickel [periplasm]
   Genes: WP_013928062.1

12. Nitrate transport in via nitrite antiport (periplasm) (NO3t7pp)
   Nitrite [cytosol] + Nitrate [periplasm] -> Nitrate [cytosol] + Nitrite [periplasm]

13. O2 transport via diffusion (periplasm) (O2tpp)
   O2 [periplasm] <-> O2 [cytosol]
   Genes: none (spontaneous)

14. Phosphate reversible transport via symport (periplasm) (PIt2rpp)
   H+ [periplasm] + Phosphate [periplasm] <-> H+ [cytosol] + Phosphate [cytosol]
   Genes: WP_013927384.1

15. Salmochelin S4 Fe III transport via ABC system periplasm (SALCHS4FEabcpp)
   ATP [cytosol] + H2O [cytosol] + Salmochelin-S4-Fe-III [periplasm] -> ADP [cytosol] + H+ [cytosol] + Phosphate [cytosol] + Salmochelin-S4-Fe-III [cytosol]

16. Salmochelin S4 Fe III reduction Fe III unloading (SALCHS4FER2)
   Reduced FMN + 2 Salmochelin-S4-Fe-III -> 2 Fe2+ + FMN + 2 H+ + 2 Salmochelin-S4  (cytosol)

17. Iron (Fe+2) transport out via proton antiport (periplasm) (FE2t3pp)
   Fe2+ [cytosol] + H+ [periplasm] -> H+ [cytosol] + Fe2+ [periplasm]
   Genes: WP_013928062.1

18. Iron (II) transport via ABC system (periplasm) (FE2abcpp)
   ATP [cytosol] + H2O [cytosol] + Fe2+ [periplasm] -> ADP [cytosol] + Fe2+ [cytosol] + H+ [cytosol] + Phosphate [cytosol]
   Genes: WP_013928656.1

19. Ferroxidase (FEROpp), EC 1.16.3.1
   4 Fe2+ + 4 H+ + O2 -> 4 Fe3+ + 2 H2O  (periplasm)
   Genes: WP_013931266.1

20. Salmochelin S4 transport secretion periplasm (SALCHS4tex)
   H+ [periplasm] + Salmochelin-S4 [periplasm] -> H+ [cytosol] + Salmochelin-S4 [extracellular space]

21. Sulfate transport in via proton symport (periplasm to cytoplasm) (SO4t2pp)
   H+ [periplasm] + Sulfate [periplasm] -> H+ [cytosol] + Sulfate [cytosol]

22. Zinc (Zn+2) ABC transporter, efflux (periplasm) (ZN2abcpp), EC 3.6.3.5
   ATP [cytosol] + H2O [cytosol] + Zinc [cytosol] -> ADP [cytosol] + H+ [cytosol] + Phosphate [cytosol] + Zinc [periplasm]
   Genes: WP_013931242.1

23. Zinc (Zn+2) transport out via proton antiport (periplasm) (ZN2t3pp)
   Zinc [cytosol] + H+ [periplasm] -> H+ [cytosol] + Zinc [periplasm]
   Genes: WP_013928062.1

24. Cadmium (Cd+2) transport out via proton antiport (periplasm) (CD2t3pp)
   Cadmium [cytosol] + H+ [periplasm] -> H+ [cytosol] + Cadmium [periplasm]
   Genes: WP_013928062.1

25. Cadmium (+2) transport in via permease (no H+) (CD2tpp)
   Cadmium [periplasm] -> Cadmium [cytosol]